# Nicotinate and nicotinamide metabolism - Candidatus Protofrankia datiscae
KEGG pathway fsy00760
Organism: Candidatus Protofrankia datiscae (Prokaryotes > Bacteria > Actinomycetota > Protofrankia)
Derived from the reference map by orthology, which does not show that the pathway is active here.
Class: Metabolism > Metabolism of cofactors and vitamins

NAD biosynthesis, aspartate => quinolinate => NAD (module M00115, complete in this genome)
(1) L-Aspartate => Iminoaspartate. L-Aspartate + Oxygen <=> Iminoaspartate + Hydrogen peroxide (R00481, EC 1.4.3.16). Catalysed by L-aspartate oxidase: FsymDg_4392.
(2) Iminoaspartate => Quinolinate. Quinolinate + 2 H2O + Orthophosphate <=> Iminoaspartate + Glycerone phosphate (R04292, EC 2.5.1.72). Catalysed by quinolinate synthase: FsymDg_3198.
(3) Quinolinate => Nicotinate D-ribonucleotide. Nicotinate D-ribonucleotide + Diphosphate + CO2 <=> Quinolinate + 5-Phospho-alpha-D-ribose 1-diphosphate (R03348, EC 2.4.2.19). Catalysed by nicotinate-nucleotide pyrophosphorylase (carboxylating): FsymDg_4393.
(4) Nicotinate D-ribonucleotide <=> Deamino-NAD+. ATP + Nicotinate D-ribonucleotide <=> Diphosphate + Deamino-NAD+ (R03005, EC 2.7.7.18). Catalysed by nicotinate-nucleotide adenylyltransferase: FsymDg_1553.
(5) Deamino-NAD+ => NAD+. ATP + Deamino-NAD+ + L-Glutamine + H2O <=> AMP + Diphosphate + NAD+ + L-Glutamate (R00257, EC 6.3.5.1). Catalysed by NAD+ synthase (glutamine-hydrolysing): FsymDg_3235.

Further reactions
  Nicotinate D-ribonucleotide <=> Nicotinate. Nicotinate D-ribonucleotide + Diphosphate + ADP + Orthophosphate <=> Nicotinate + 5-Phospho-alpha-D-ribose 1-diphosphate + ATP + H2O + H+ (R01724, EC 6.3.4.21). Catalysed by nicotinate phosphoribosyltransferase: FsymDg_1235.
  Nicotinate D-ribonucleotide => Nicotinate D-ribonucleoside. Nicotinate D-ribonucleotide + H2O <=> Nicotinate D-ribonucleoside + Orthophosphate (R03346, EC 3.1.3.5). Catalysed by 5'/3'-nucleotidase: FsymDg_4235.
  Nicotinate D-ribonucleoside <=> Nicotinate. Nicotinate D-ribonucleoside + Orthophosphate <=> Nicotinate + alpha-D-Ribose 1-phosphate + H+ (R02295, EC 2.4.2.1). Catalysed by purine-nucleoside phosphorylase: FsymDg_1010.
  Nicotinamide => Nicotinate. Nicotinamide + H2O <=> Nicotinate + Ammonia (R01268, EC 3.5.1.19). Catalysed by nicotinamidase/pyrazinamidase: FsymDg_2568.
  Nicotinamide D-ribonucleotide <=> NAD+. ATP + Nicotinamide D-ribonucleotide <=> Diphosphate + NAD+ (R00137, EC 2.7.7.18). Catalysed by nicotinate-nucleotide adenylyltransferase: FsymDg_1553.
  NAD+ => NADP+. ATP + NAD+ <=> ADP + NADP+ (R00104, EC 2.7.1.23). Catalysed by NAD+ kinase: FsymDg_3253.
  NAD+ <=> NADP+. NADPH + NAD+ <=> NADP+ + NADH (R00112, EC 1.6.1.1). Catalysed by NAD(P) transhydrogenase: FsymDg_0799.
  Nicotinamide D-ribonucleotide => Nicotinamide-beta-riboside. Nicotinamide D-ribonucleotide + H2O <=> Nicotinamide-beta-riboside + Orthophosphate (R02323, EC 3.1.3.5). Catalysed by 5'/3'-nucleotidase: FsymDg_4235.
  Nicotinamide-beta-riboside <=> Nicotinamide. Nicotinamide-beta-riboside + Orthophosphate <=> Nicotinamide + alpha-D-Ribose 1-phosphate (R02294, EC 2.4.2.1). Catalysed by purine-nucleoside phosphorylase: FsymDg_1010.

Modules complete in this genome
  NAD biosynthesis, aspartate => quinolinate => NAD (M00115)
